Acetyl-CoA biosynthesis in Cohnella pontilimi

Class: Metabolic intermediate biosynthesis. Proteins placed by automatic annotation (unreviewed entries).

Sub-pathway: acetyl-CoA from acetate
Step 1 of 2: acetate kinase (EC 2.7.2.1). Genes: ackA (E5161_02650, A0A4U0FH71)
  acetate + ATP = acetyl phosphate + ADP [RHEA:11352]
